Phospholipid metabolism in Legionella erythra

Class: Lipid metabolism. Proteins placed by automatic annotation (unreviewed entries).

Member: acyl phosphate:glycerol-3-phosphate acyltransferase (EC 2.3.1.275). Genes: plsY (Lery_1349, A0A0W0TRR4)
  an acyl phosphate + sn-glycerol 3-phosphate = a 1-acyl-sn-glycero-3-phosphate + phosphate [RHEA:34075]
Member: phosphate acyltransferase (EC 2.3.1.274). Genes: plsX (Lery_1187, A0A0W0TRX2)
  a fatty acyl-[ACP] + phosphate = an acyl phosphate + holo-[ACP] [RHEA:42292]
